N(7)-methylguanine-tRNA biosynthesis in Sphingobacterium nematocida

Class: tRNA modification. Proteins placed by automatic annotation (unreviewed entries).

Member: tRNA (guanine(46)-N(7))-methyltransferase (EC 2.1.1.33). Genes: trmB (SAMN05660841_01754, A0A1T5D5W8)
  guanosine(46) in tRNA + S-adenosyl-L-methionine = N(7)-methylguanosine(46) in tRNA + S-adenosyl-L-homocysteine [RHEA:42708]
